AGORA2 Gardnerella vaginalis JCP7672: Cholesterol metabolism
Organism: Gardnerella vaginalis JCP7672
3 reactions and 1 gene.
Reactions are grouped by the subsystem they have in other AGORA2 strains.

- Dimethylallyl diphosphate + Isopentenyl diphosphate → Geranyl diphosphate + Diphosphate in the cytoplasm. Dimethylallyltranstransferase (EC 2.5.1.1), encoded by unknown genes and HMPREF1575_RS05170.
- Geranyl diphosphate + Isopentenyl diphosphate → Farnesyl diphosphate + Diphosphate in the cytoplasm. Geranyltranstransferase (EC 2.5.1.10), encoded by unknown genes and HMPREF1575_RS05170 and unknown gene.
- Farnesyl diphosphate + Isopentenyl diphosphate → 2-trans,6-trans,10-trans-geranylgeranyl diphosphate(3-) + Diphosphate in the cytoplasm. Farnesyltranstransferase (EC 2.5.1.29), encoded by HMPREF1575_RS05170.